# RNA processing > organelle machinery > pre-RNA splicing > mitochondrial RNA splicing > type-I splicing factor (nMAT1/2)

Organism: Lotus japonicus
Source: MapMan bin assignment (MapMan store resource 543)

Genes assigned to this bin (2):
- lotjagi6g1v0272200
- lotjagi6g1v0309000

Identifier: 16.6.1.2.2
Parent bin: RNA processing > organelle machinery > pre-RNA splicing > mitochondrial RNA splicing
